Organism: Candidatus Aquirickettsiella gammari. Proteins placed by automatic annotation (unreviewed entries).

Member: ribonucleoside-diphosphate reductase (EC 1.17.4.1). Genes: CFE62_004250 (A0A370CHC8), CFE62_004245 (A0A370CJ86)
  a 2'-deoxyribonucleoside 5'-diphosphate + [thioredoxin]-disulfide + H2O = a ribonucleoside 5'-diphosphate + [thioredoxin]-dithiol [RHEA:23252]

Pathway: DNA replication (genetic information processing) in Candidatus Aquirickettsiella gammari.
